Organism: Rattus norvegicus (translated from human by orthology)
Evidence: text mining, prediction, high-throughput screens or automatic expansion of pathway diagrams; not curated as such by hand

Text-mined or predicted regulation:
1. Transcription factors without a cited paper, each regulates transcription of [this gene product]: E2f4, Foxa1, Tfap2c [PAZAR, DoRothEA confidence D]

Target: Adprh
Identifier: Q02589
Protein name: ADP-ribosylhydrolase ARH1